Hydrogen sulfide biosynthesis in Rhodococcus spongiicola

Class: Sulfur metabolism. Proteins placed by automatic annotation (unreviewed entries).

Sub-pathway: sulfite from sulfate
Step 1 of 3: sulfate adenylyltransferase (EC 2.7.7.4); adenylyl-sulfate kinase (EC 2.7.1.25). Genes: cysC (EF834_00160, A0A438B4R0)
  sulfate + ATP + H(+) = adenosine 5'-phosphosulfate + diphosphate [RHEA:18133]
  adenosine 5'-phosphosulfate + ATP = 3'-phosphoadenylyl sulfate + ADP + H(+) [RHEA:24152]
